# Viral life cycle - HIV-1 - Kaistella carnis
KEGG pathway ccas03250
Organism: Kaistella carnis (Prokaryotes > Bacteria > Bacteroidota > Kaistella)
Projected from a reference pathway through KEGG orthologs, so not all of it need apply to this organism.
Class: Genetic Information Processing > Information processing in viruses

## Genes
EIB73_02545: peptidylprolyl isomerase [K03767; EC 5.2.1.8]
